Organism: Cardamine hirsuta
Source: MapMan bin assignment (PLAZA 5.0)

Phosphatidate phosphatase (4):
CARHR015610, CARHR076620, CARHR093570, CARHR143720

Phosphatidate phosphatase (1):
CARHR229440

Phosphatidate phosphatase (1):
CARHR210250

Phosphatidate phosphatase (2):
CARHR160490, CARHR281300

MapMan bin: Lipid metabolism > glycerolipid biosynthesis > diacylglycerol
Identifier: 5.2.2
Parent bin: Lipid metabolism > glycerolipid biosynthesis
Child terms with annotated genes: Lipid metabolism > glycerolipid biosynthesis > diacylglycerol > phosphatidate phosphatase (LPP-alpha) (4); Lipid metabolism > glycerolipid biosynthesis > diacylglycerol > phosphatidate phosphatase (LPP-beta) (1); Lipid metabolism > glycerolipid biosynthesis > diacylglycerol > phosphatidate phosphatase (LPP-gamma) (1); Lipid metabolism > glycerolipid biosynthesis > diacylglycerol > phosphatidate phosphatase (LPP-epsilon) (2)
